Organism: Pantoea rodasii. Proteins placed by automatic annotation (unreviewed entries).

Sub-pathway: CMP-3-deoxy-D-manno-octulosonate from 3-deoxy-D-manno-octulosonate and CTP
Step 1 of 1: 3-deoxy-manno-octulosonate cytidylyltransferase (EC 2.7.7.38). Genes: kdsB (PRCB_15980, A0A2M9WBK0)
  3-deoxy-alpha-D-manno-oct-2-ulosonate + CTP = CMP-3-deoxy-beta-D-manno-octulosonate + diphosphate [RHEA:23448]

Pathway: CMP-3-deoxy-D-manno-octulosonate biosynthesis (nucleotide-sugar biosynthesis) in Pantoea rodasii.
